1-deoxy-D-xylulose 5-phosphate biosynthesis in Paraburkholderia tuberum

Class: Metabolic intermediate biosynthesis. Proteins placed by automatic annotation (unreviewed entries).

Sub-pathway: 1-deoxy-D-xylulose 5-phosphate from D-glyceraldehyde 3-phosphate and pyruvate
Step 1 of 1: 1-deoxy-D-xylulose-5-phosphate synthase (EC 2.2.1.7). Genes: dxs (SAMN05445850_5424, A0A1H1JQH9)
  D-glyceraldehyde 3-phosphate + pyruvate + H(+) = 1-deoxy-D-xylulose 5-phosphate + CO2 [RHEA:12605]
